Organism: Rattus norvegicus (translated from human by orthology)

Regulation collected from pathway and interaction resources:
- Signalling regulators without a cited paper, each acts on [this gene product]: Chek1 [HPRD, PhosphoSite, iPTMnet, phosphoELM]
- Foxp3 regulates transcription of [this gene product] [HTRIdb; PMID 20554955]
- Binding partners, no direction known: Atxn1 [HPRD, IntAct; PMID 16713569, 32814053]

Target: Prrc2b
Identifier: D3ZZ51